Organism: Daucus carota
Source: MapMan bin assignment (PLAZA 5.0)

Assembly factor (2):
DCAR_019543, DCAR_020982

Cleavage factor (1):
DCAR_029081

Processing endonuclease (1):
DCAR_000603

MapMan bin: Protein biosynthesis > ribosome biogenesis > rRNA biosynthesis > ITS1 rRNA removal
Identifier: 17.1.1.8
Parent bin: Protein biosynthesis > ribosome biogenesis > rRNA biosynthesis
Child terms with annotated genes: Protein biosynthesis > ribosome biogenesis > rRNA biosynthesis > ITS1 rRNA removal > assembly factor (BRX1) (2); Protein biosynthesis > ribosome biogenesis > rRNA biosynthesis > ITS1 rRNA removal > pre-rRNA cleavage factor (SLX9) (1); Protein biosynthesis > ribosome biogenesis > rRNA biosynthesis > ITS1 rRNA removal > pre-rRNA processing endonuclease (NOB1) (1)
